A KEGG organism pathway
Organism: Thalassolituus oleivorans MIL-1 (Prokaryotes > Bacteria > other Gammaproteobacteria > Thalassolituus)
The steps and any description are KEGG's general ones. This genome's genes are matched to them by orthology.

## Reactions
- O-1-Alk-1-enyl-2-acyl-sn-glycero-3-phosphoethanolamine => 1-(1-Alkenyl)-sn-glycero-3-phosphoethanolamine. O-1-Alk-1-enyl-2-acyl-sn-glycero-3-phosphoethanolamine + H2O <=> 1-(1-Alkenyl)-sn-glycero-3-phosphoethanolamine + Carboxylate (R07379, EC 3.1.1.4). Catalysed by phospholipase A1/A2: TOL_2367.
- 1-Radyl-2-acyl-sn-glycero-3-phosphocholine => 1-Organyl-2-lyso-sn-glycero-3-phosphocholine. 1-Radyl-2-acyl-sn-glycero-3-phosphocholine + H2O <=> 1-Organyl-2-lyso-sn-glycero-3-phosphocholine + Carboxylate (R07387, EC 3.1.1.4). Catalysed by phospholipase A1/A2: TOL_2367.

This pathway is Ether lipid metabolism - Thalassolituus oleivorans MIL-1.
KEGG pathway tol00565
Class: Metabolism > Lipid metabolism
